Organism: Nicotiana attenuata

Inferred computationally, by protein orthology, from the curated rice pathway; names of forms and residue numbers follow that pathway's proteins.

Steps (the source gives no order; links and order are inferred where one step's product is used by another):

(1) (1->4)-beta-D-glucan + UDP-xyl -> GXGG xyloglucan + UDP
Inputs: (1->4)-beta-D-glucan + UDP-Xyl
Outputs: GXGG xyloglucan + UDP
Takes place in: Golgi lumen
Where:
  UDP-Xyl = UDP-alpha-D-xylose(2-)
  GXGG xyloglucan = GXGG xylogulcan
Followed by: step 2

(2) UDP-xyl + GXGG xyloglucan -> XXXG xyloglucan + UDP
Inputs: 2 UDP-Xyl + GXGG xyloglucan
Outputs: XXXG xyloglucan + 2 H+ + 2 UDP
Takes place in: Golgi lumen
Catalyst: Xyloglucan Xylosyl transferase, xyloglucan 6-xylosyltransferase activity (EC 2.4.2.39)
Where:
  XXXG xyloglucan = XXXG xylogulcan
  Xyloglucan Xylosyl transferase = any of Homologues of Xyloglucan Xylosyl transferase (LOC_Os02g49140), Homologues of Xyloglucan Xylosyl transferase (LOC_Os12g05380)
  Homologues of Xyloglucan Xylosyl transferase (LOC_Os02g49140) = any of A4A49_00907, GT7_5, GT7_1
  Homologues of Xyloglucan Xylosyl transferase (LOC_Os12g05380) = any of XXT5, XXT3
Followed by: step 3

(3) XXXG xyloglucan + UDP-Gal -> XXLG xyloglucan + UDP
Inputs: XXXG xyloglucan + UDP-Gal
Outputs: XXLG xyloglucan + UDP
Takes place in: Golgi lumen
Catalyst: MUR3, hexosyltransferase activity (EC 2.4.1)
Where:
  UDP-Gal = UDP-alpha-D-galactose(2-)
  XXLG xyloglucan = XXLG xylogulcan

(4) XLLG xyloglucan + GDP-fuc -> XLFG xyloglucan + GDP
Inputs: XLLG xyloglucan + GDP-Fuc
Outputs: XLFG xyloglucan + GDP + H+
Takes place in: Golgi lumen
Catalyst: alpha-1,2-fucosyltransferase, 3-galactosyl-N-acetylglucosaminide 4-alpha-L-fucosyltransferase activity (EC 2.4.1.65)
Where:
  XLLG xyloglucan = XLLG xylogulcan
  GDP-Fuc = GDP-beta-L-fucose(2-)
  XLFG xyloglucan = XLFG xylogulcan
  alpha-1,2-fucosyltransferase = any of Homologues of alpha-1,2-fucosyltransferase (LOC_Os02g52640), MUR3
  Homologues of alpha-1,2-fucosyltransferase (LOC_Os02g52640) = any of FT1_2, FT1_0, FT1_1

Participating genes (9): A4A49_00907, FT1_0, FT1_1, FT1_2, GT7_1, GT7_5, MUR3, XXT3, XXT5

These steps make up the pathway: Xyloglucan biosynthesis
Plant Reactome R-NAT-5655101; GO: xyloglucan biosynthetic process (GO:0009969)

Parent pathway: Carbohydrate metabolism